C5-Branched dibasic acid metabolism - Thiomicrorhabdus immobilis
KEGG pathway tib00660
Organism: Thiomicrorhabdus immobilis (Prokaryotes > Bacteria > other Gammaproteobacteria > Thiomicrorhabdus)
The steps and any description are KEGG's general ones. This genome's genes are matched to them by orthology.
Class: Metabolism > Carbohydrate metabolism

[Isoleucine biosynthesis, pyruvate => 2-oxobutanoate (module M00535, partly present)]
Step 1: Pyruvate => (R)-2-Methylmalate. Reaction R07399. No gene is listed for this step.
Step 2: (R)-2-Methylmalate <=> 2-Methylmaleate. (R)-2-Methylmalate <=> 2-Methylmaleate + H2O (R03896, EC 4.2.1.35). Catalysed by 3-isopropylmalate/(R)-2-methylmalate dehydratase large subunit: leuC (THMIRHAM_15240); 3-isopropylmalate/(R)-2-methylmalate dehydratase small subunit: leuD (THMIRHAM_15230).
Step 3: 2-Methylmaleate <=> D-erythro-3-Methylmalate. 2-Methylmaleate + H2O <=> D-erythro-3-Methylmalate (R03898, EC 4.2.1.35). Catalysed by 3-isopropylmalate/(R)-2-methylmalate dehydratase large subunit: leuC; 3-isopropylmalate/(R)-2-methylmalate dehydratase small subunit: leuD.
Step 4: D-erythro-3-Methylmalate <=> 2-Oxobutanoate. 2-Oxobutanoate + CO2 + NADH + H+ <=> D-erythro-3-Methylmalate + NAD+ (R00994, EC 1.1.1.85). Catalysed by 3-isopropylmalate dehydrogenase: leuB (THMIRHAM_15220).

[Further reactions]
  Pyruvate => (S)-2-Acetolactate. (S)-2-Acetolactate + CO2 <=> 2 Pyruvate (R00226, EC 2.2.1.6). Catalysed by acetolactate synthase I/II/III large subunit: ilvB_1 (THMIRHAM_00270), THMIRHAM_15850, ilvB_2 (THMIRHAM_17970); acetolactate synthase I/III small subunit: ilvH (THMIRHAM_15840).
  Itaconate <=> Itaconyl-CoA. ATP + Itaconate + CoA <=> ADP + Orthophosphate + Itaconyl-CoA (R02404, EC 6.2.1.5). Catalysed by succinyl-CoA synthetase alpha subunit: sucD (THMIRHAM_13340); succinyl-CoA synthetase beta subunit: sucC (THMIRHAM_13350).
